Organism: Cavenderia fasciculata. Proteins placed by automatic annotation (unreviewed entries).

Other members. Genes: DFA_11980 (F4QF57)

Pathway: peptidoglycan biosynthesis (cell wall biogenesis) in Cavenderia fasciculata.
